One subsystem of EMBL GEMs Endozoicomonas elysicola DSM 22380, a genome-scale metabolic model of Endozoicomonas elysicola DSM 22380: 14 reactions and 16 genes.
The model file names no subsystems; reactions are grouped by the subsystem or pathway that their identifiers have in BiGG, VMH, KEGG or MetaCyc, so a group may be only a fragment of its pathway.

1. Agmatine deaminase, EC 3.5.3.12
   Agmatine + H2O => H+ + Ammonium + N-Carbamoylputrescine  (cytosol)

2. N-carbamoylputrescine amidohydrolase
   2 H+ + 2 H2O + N-Carbamoylputrescine => Bicarbonate + Ammonium + Putrescine  (cytosol)
   Genes: WP_020583864.1

3. Allantoinase, EC 3.5.2.5
   Allantoin + H2O => Allantoate + H+  (cytosol)
   Genes: WP_020581584.1 or WP_020584566.1

4. Carbamate kinase, EC 2.7.2.2
   ATP + CO2 + Ammonium <=> ADP + Carbamoyl phosphate + 2 H+  (cytosol)
   Genes: WP_020581904.1 or WP_020584686.1

5. GLYCL 2, EC 2.1.2.10
   CO2 + 5,10-Methylenetetrahydrofolate + Nicotinamide adenine dinucleotide - reduced + Ammonium => Glycine + Nicotinamide adenine dinucleotide + 5,6,7,8-Tetrahydrofolate  (cytosol)
   Genes: WP_020583987.1

6. Nitrate reductase (Ubiquinol-8)
   Ubiquinol-8 [cytosol] + Nitrate [periplasm] => Ubiquinone-8 [cytosol] + H2O [periplasm] + Nitrite [periplasm]
   Genes: (WP_020583072.1 and WP_026258320.1 and WP_051087821.1) or (WP_020583070.1 and WP_020583071.1 and WP_020583072.1 and WP_026258320.1 and WP_051087821.1)

7. Nitrate reductase (Menaquinol-8) (periplasm), EC 1.7.99.4
   Menaquinol 8 [cytosol] + Nitrate [periplasm] => Menaquinone 8 [cytosol] + H2O [periplasm] + Nitrite [periplasm]
   Genes: WP_020583072.1 and WP_026258320.1 and WP_051087821.1

8. Nitric oxide dioxygenase, EC 1.14.12.17
   Nicotinamide adenine dinucleotide - reduced + 2 Nitric oxide + 2 O2 => H+ + Nicotinamide adenine dinucleotide + 2 Nitrate  (cytosol)
   Genes: WP_020580612.1

9. Ferredoxin-nitrate reductase, EC 1.7.7.2
   2 H+ + Nitrate + 2 Reduced ferredoxin => H2O + Nitrite + 2 Oxidized ferredoxin  (cytosol)
   Genes: WP_020583776.1

10. Nitric oxide dioxygenase, EC 1.14.12.17
   Nicotinamide adenine dinucleotide phosphate - reduced + 2 Nitric oxide + 2 O2 => H+ + Nicotinamide adenine dinucleotide phosphate + 2 Nitrate  (cytosol)
   Genes: WP_020580612.1

11. Nitric oxide reductase (rubredoxin)
   2 H+ + 2 Nitric oxide + 2 Rubredoxin reduced => H2O + Nitrous oxide + 2 Rubredoxin oxidized  (cytosol)

12. Nitric Oxide reductase (cytochrome b) periplasmic
   Menaquinol 8 [cytosol] + 2 Nitric oxide [periplasm] => Menaquinone 8 [cytosol] + H2O [periplasm] + Nitrous oxide [periplasm]
   Genes: WP_020583206.1

13. Phenethylamine oxidase, EC 1.4.3.6
   H2O + O2 + Phenethylamine => Hydrogen peroxide + Ammonium + Phenylacetaldehyde  (periplasm)

14. Ureidoglycolate hydrolase, EC 3.5.3.19
   2 H+ + H2O + (-)-Ureidoglycolate => CO2 + Glyoxylate + 2 Ammonium  (cytosol)
   Genes: WP_020581359.1 or WP_020584570.1

Genes: WP_020581584.1, WP_020584566.1, WP_020581904.1, WP_020584686.1, WP_020583864.1, WP_020583987.1, WP_020583776.1, WP_020583072.1, WP_026258320.1, WP_051087821.1, WP_020583070.1, WP_020583071.1, WP_020580612.1, WP_020583206.1, WP_020581359.1, WP_020584570.1

Subsystem: Nitrogen metabolism